Purine nucleoside salvage in Mycosarcoma maydis

Class: Purine metabolism. Proteins placed by automatic annotation (unreviewed entries).

Other members. Genes: UMAG_11207 (A0A0D1DPW0)
